Drug metabolism - other enzymes - Aotus nancymaae (Ma's night monkey)
KEGG pathway anan00983
Organism: Aotus nancymaae (Ma's night monkey) (Eukaryotes > Animals > Mammals > Primates)
Derived from the reference map by orthology, which does not show that the pathway is active here.
Class: Metabolism > Xenobiotics biodegradation and metabolism

[Reactions]
- Capecitabine (JAN/USP/INN) => 5'-Deoxy-5-fluorocytidine. Capecitabine + H2O <=> 5'-Deoxy-5-fluorocytidine + 1-Pentanol + CO2 (R08220, EC 3.1.1.1). Catalysed by carboxylesterase 2: CES2 (105728014), 110567479.
- 5'-Deoxy-5-fluorocytidine => Doxifluridine (JP19/INN). 5'-Deoxy-5-fluorocytidine + H2O <=> 5'-Deoxy-5-fluorouridine + Ammonia (R08221, EC 3.5.4.5). Catalysed by cytidine deaminase: CDA (105708389).
- Doxifluridine (JP19/INN) => Fluorouracil (JP19/USP/INN). 5'-Deoxy-5-fluorouridine + Orthophosphate <=> 5-FU + 5-Deoxyribose-1-phosphate (R08222, EC 2.4.2.4). Catalysed by thymidine phosphorylase: TYMP (105704872).
- Fluorouracil (JP19/USP/INN) => 5,6-Dihydro-5-fluorouracil. 5-FU + NADPH + H+ <=> 5,6-Dihydro-5-fluorouracil + NADP+ (R08226, EC 1.3.1.2). Catalysed by dihydropyrimidine dehydrogenase (NADP+): DPYD (105721408).
- 5,6-Dihydro-5-fluorouracil => alpha-Fluoro-beta-ureidopropionic acid. 5,6-Dihydro-5-fluorouracil + H2O <=> alpha-Fluoro-beta-ureidopropionic acid (R08227, EC 3.5.2.2). Catalysed by dihydropyrimidinase: DPYS (105732671).
- alpha-Fluoro-beta-ureidopropionic acid => alpha-Fluoro-beta-alanine. alpha-Fluoro-beta-ureidopropionic acid + H2O <=> alpha-Fluoro-beta-alanine + CO2 + Ammonia (R08228, EC 3.5.1.6). Catalysed by beta-ureidopropionase: UPB1 (105718466).
- Fluorouracil (JP19/USP/INN) <=> 5-Fluorouridine. 5-FU + alpha-D-Ribose 1-phosphate <=> 5-Fluorouridine + Orthophosphate (R08229, EC 2.4.2.3). Catalysed by uridine phosphorylase: UPP2 (105719004), UPP1 (105721564).
- 5-Fluorouridine => 5-Fluorouridine monophosphate. 5-Fluorouridine + ATP <=> 5-Fluorouridine monophosphate + ADP (R08232, EC 2.7.1.48). Catalysed by uridine kinase: UCKL1 (105708854), UCK1 (105721103), UCK2 (105728503).
- 5-Fluorouridine monophosphate => 5-Fluorouridine diphosphate. ATP + 5-Fluorouridine monophosphate <=> ADP + 5-Fluorouridine diphosphate (R11891, EC 2.7.4.14). Catalysed by UMP-CMP kinase: CMPK1 (105705131), 105718843.
- 5-Fluorouridine diphosphate => 5-Fluorodeoxyuridine diphosphate. 5-Fluorodeoxyuridine diphosphate + Thioredoxin disulfide + H2O <=> 5-Fluorouridine diphosphate + Thioredoxin (R11893, EC 1.17.4.1). Catalysed by ribonucleoside-diphosphate reductase subunit M1: RRM1 (105720362); ribonucleoside-diphosphate reductase subunit M2: RRM2 (105707806), RRM2B (105719677).
- 5-Fluorodeoxyuridine diphosphate => 5-Fluorodeoxyuridine triphosphate. ATP + 5-Fluorodeoxyuridine diphosphate <=> ADP + 5-Fluorodeoxyuridine triphosphate (R11895, EC 2.7.4.6). Catalysed by nucleoside-diphosphate kinase: 105707911, NME3 (105709809), NME7 (105711538), 105718623, 105723042, 105724749, 105724750, NME4 (105728347), NME6 (105731905), 105733361, 110567725, 135269100, 135269102.
- 5-Fluorodeoxyuridine triphosphate => 5-Fluorodeoxyuridine monophosphate. 5-Fluorodeoxyuridine triphosphate + H2O <=> 5-Fluorodeoxyuridine monophosphate + Diphosphate (R11896, EC 3.6.1.23). Catalysed by dUTP diphosphatase: DUT (105710101), 105730970.
- 5-Fluorodeoxyuridine monophosphate => 5-Fluorodeoxyuridine diphosphate. ATP + 5-Fluorodeoxyuridine monophosphate <=> ADP + 5-Fluorodeoxyuridine diphosphate (R11892, EC 2.7.4.14). Catalysed by UMP-CMP kinase: CMPK1, 105718843.
- 5-Fluorouridine diphosphate => 5-Fluorouridine triphosphate. ATP + 5-Fluorouridine diphosphate <=> ADP + 5-Fluorouridine triphosphate (R11894, EC 2.7.4.6). Catalysed by nucleoside-diphosphate kinase: 105707911, NME3, NME7, 105718623, 105723042, 105724749, 105724750, NME4, NME6, 105733361, 110567725, 135269100, 135269102.
- Fluorouracil (JP19/USP/INN) <=> Floxuridine (USP/INN). 5-FU + 2-Deoxy-D-ribose 1-phosphate <=> 5-Fluorodeoxyuridine + Orthophosphate (R08230, EC 2.4.2.4). Catalysed by thymidine phosphorylase: TYMP.
- Floxuridine (USP/INN) => 5-Fluorodeoxyuridine monophosphate. 5-Fluorodeoxyuridine + ATP <=> 5-Fluorodeoxyuridine monophosphate + ADP (R08233, EC 2.7.1.21). Catalysed by thymidine kinase: TK1 (105718067), TK2 (105728033).
- Fluorouracil (JP19/USP/INN) => 5-Fluorouridine monophosphate. 5-FU + 5-Phospho-alpha-D-ribose 1-diphosphate <=> 5-Fluorouridine monophosphate + Diphosphate (R08231, EC 2.4.2.10). Catalysed by uridine monophosphate synthetase: UMPS (105731922).
- Mercaptopurine (INN) => 6-Thiourate. 6-Mercaptopurine + 2 H2O + 2 Oxygen <=> 6-Thiourate + 2 Hydrogen peroxide (R08235, EC 1.17.3.2). Catalysed by xanthine dehydrogenase/oxidase: XDH (105733085).
- Mercaptopurine (INN) => 6-Methylmercaptopurine. 6-Mercaptopurine + S-Adenosyl-L-methionine <=> 6-Methylmercaptopurine + S-Adenosyl-L-homocysteine (R08236, EC 2.1.1.67). Catalysed by thiopurine S-methyltransferase: TPMT (105733883).
- 6-Methylmercaptopurine => 6-Methylthiopurine 5'-monophosphate ribonucleotide. 6-Methylmercaptopurine + 5-Phospho-alpha-D-ribose 1-diphosphate <=> 6-Methylthiopurine 5'-monophosphate ribonucleotide + Diphosphate (R08238, EC 2.4.2.8). Catalysed by hypoxanthine phosphoribosyltransferase: HPRT1 (105732276).
- Mercaptopurine (INN) => 6-Thioinosine-5'-monophosphate. 6-Mercaptopurine + 5-Phospho-alpha-D-ribose 1-diphosphate <=> 6-Thioinosine-5'-monophosphate + Diphosphate (R08237, EC 2.4.2.8). Catalysed by hypoxanthine phosphoribosyltransferase: HPRT1.
- 6-Thioinosine-5'-monophosphate => 6-Methylthiopurine 5'-monophosphate ribonucleotide. 6-Thioinosine-5'-monophosphate + S-Adenosyl-L-methionine <=> 6-Methylthiopurine 5'-monophosphate ribonucleotide + S-Adenosyl-L-homocysteine (R08239, EC 2.1.1.67). Catalysed by thiopurine S-methyltransferase: TPMT.
- 6-Thioinosine-5'-monophosphate => 6-Thioxanthine 5'-monophosphate. 6-Thioinosine-5'-monophosphate + NAD+ + H2O <=> 6-Thioxanthine 5'-monophosphate + NADH + H+ (R08240, EC 1.1.1.205). Catalysed by IMP dehydrogenase: IMPDH2 (105727676), IMPDH1 (105732087).
- 6-Thioxanthine 5'-monophosphate => 6-Thioguanosine monophosphate. 6-Thioxanthine 5'-monophosphate + ATP + L-Glutamine + H2O <=> 6-Thioguanosine monophosphate + AMP + Diphosphate + L-Glutamate (R08244, EC 6.3.5.2). Catalysed by GMP synthase (glutamine-hydrolysing): GMPS (105713597).
- 6-Thioguanosine monophosphate => 6-Methylthioguanosine monophosphate. 6-Thioguanosine monophosphate + S-Adenosyl-L-methionine <=> 6-Methylthioguanosine monophosphate + S-Adenosyl-L-homocysteine (R08246, EC 2.1.1.67). Catalysed by thiopurine S-methyltransferase: TPMT.
- 6-Mercaptopurine ribonucleoside triphosphate => 6-Thioinosine-5'-monophosphate. 6-Mercaptopurine ribonucleoside triphosphate + H2O <=> 6-Thioinosine-5'-monophosphate + Diphosphate (R08243, EC 3.6.1.66). Catalysed by XTP/dITP diphosphohydrolase: ITPA (105719323).
- Tioguanine (INN) => 6-Thioguanosine monophosphate. Thioguanine + 5-Phospho-alpha-D-ribose 1-diphosphate <=> 6-Thioguanosine monophosphate + Diphosphate (R08245, EC 2.4.2.8). Catalysed by hypoxanthine phosphoribosyltransferase: HPRT1.
- Isoniazid (JP19/USP/INN) => N-Acetylisoniazid. Acetyl-CoA + Isoniazid <=> CoA + N-Acetylisoniazid (R08248, EC 2.3.1.5). Catalysed by arylamine N-acetyltransferase: NAT1 (105705356).
- Acetylhydrazine => N,N'-Diacetylhydrazine. Acetyl-CoA + Acetylhydrazine <=> CoA + N,N'-Diacetylhydrazine (R08250, EC 2.3.1.5). Catalysed by arylamine N-acetyltransferase: NAT1.
- Hydrazine => Acetylhydrazine. Acetyl-CoA + Hydrazine <=> CoA + Acetylhydrazine (R11902, EC 2.3.1.5). Catalysed by arylamine N-acetyltransferase: NAT1.
- Acetylhydrazine => Hepatotoxins. Acetylhydrazine + NADPH + H+ + Oxygen <=> Hepatotoxins + NADP+ + H2O (R11904, EC 1.14.14.-). Catalysed by cytochrome P450 family 2 subfamily E1: CYP2E1 (105732195).
- Hepatotoxins => R-S-Glutathione. Hepatotoxins + Glutathione <=> R-S-Glutathione (R11905, EC 2.5.1.18). Catalysed by glutathione S-transferase: GSTO2 (105708220), GSTO1 (105708221), 105709607, 105709611, 105709614, MGST2 (105710732), 105713459, 105714296, 105718435, 105718453, 105718455, 105721421, 105727904, 105727905, GSTM3 (105727907), MGST3 (105728500), 110567126, 110568499; glutathione S-transferase P: 105704721, GSTP1 (105717624), 135276350.
- Irinotecan (INN) => SN-38. Irinotecan + H2O <=> SN-38 + 1,4'-Bipiperidine-1'-carboxylic acid (R08255, EC 3.1.1.1). Catalysed by carboxylesterase 2: CES2, 110567479.
- SN-38 => SN38 glucuronide. SN-38 + UDP-glucuronate <=> SN38 glucuronide + UDP (R08259, EC 2.4.1.17). Catalysed by glucuronosyltransferase: 105731571, 105731572, 105731574, 110569498, 135270973.
- SN38 glucuronide => SN-38. SN38 glucuronide + H2O <=> SN-38 + D-Glucuronate (R08260, EC 3.2.1.31). Catalysed by beta-glucuronidase: GUSB (105714942).
- Irinotecan <=> APC (R08256, EC 1.14.14.-). Catalysed by cytochrome P450 family 3 subfamily A4: CYP3A4 (105719456).
- Irinotecan => NPC. Irinotecan + 2 [Reduced NADPH---hemoprotein reductase] + 2 Oxygen <=> NPC + Glutaral + 2 [Oxidized NADPH---hemoprotein reductase] + 2 H2O (R08257, EC 1.14.14.-). Catalysed by cytochrome P450 family 3 subfamily A4: CYP3A4.
- NPC => SN-38. NPC + H2O <=> SN-38 + 4-Amino-1-piperidinecarboxylic acid (R08258, EC 3.1.1.1). Catalysed by carboxylesterase 2: CES2, 110567479.
- Isoniazid (JP19/USP/INN) => Isonicotinoyl radical. Isoniazid + Hydrogen peroxide <=> Isonicotinoyl radical + Diimine + 2 H2O (R11906, EC 1.11.2.2). Catalysed by myeloperoxidase: MPO (105712463).
